One subsystem of EMBL GEMs Arthrobacter alpinus R3 8, a genome-scale metabolic model of Arthrobacter alpinus R3 8: 3 reactions and 1 gene.
The model file names no subsystems; reactions are grouped by the subsystem or pathway that their identifiers have in BiGG, VMH, KEGG or MetaCyc, so a group may be only a fragment of its pathway.

1. Galactose 1 phosphate uridylyltransferase, EC 2.7.7.64
   Alpha-D-Galactose 1-phosphate + H+ + UTP ⇌ Diphosphate + UDPgalactose  (cytosol)
   Genes: WP_062005389.1

2. Beta-glucuronidase (tryptophanyl)
   H2O + Tryptophanyl-beta-D-glucuronide → D-Glucuronate + H+ + L-Tryptophan  (cytosol)

3. Glucuronosyltransferase (tryptophanyl)
   L-Tryptophan + UDP-D-glucuronate ⇌ UDP + Tryptophanyl-beta-D-glucuronide  (cytosol)

Subsystem: Galactose metabolism